A KEGG organism pathway
Organism: Shewanella livingstonensis (Prokaryotes > Bacteria > other Gammaproteobacteria > Shewanella)
Derived from the reference map by orthology, which does not show that the pathway is active here.

[Reaction sequence 1]
1) Acetyl-CoA + Oxaloacetate <=> Citrate. Citrate + CoA <=> Acetyl-CoA + H2O + Oxaloacetate (R00351, EC 2.3.3.1, 2.3.3.5). Catalysed by citrate synthase: EGC82_09410; 2-methylcitrate synthase: EGC82_12275.
2) Citrate <=> Isocitrate. Citrate <=> cis-Aconitate + H2O (R01325, EC 4.2.1.3). Catalysed by aconitate hydratase 2 / 2-methylisocitrate dehydratase: acnB (EGC82_02995); aconitate hydratase A / 2-methylisocitrate dehydratase: acnA (EGC82_00125). Then: Isocitrate <=> cis-Aconitate + H2O (R01900, EC 4.2.1.3). Catalysed by aconitate hydratase 2 / 2-methylisocitrate dehydratase: acnB; aconitate hydratase A / 2-methylisocitrate dehydratase: acnA. Alternatively: Citrate <=> Isocitrate (R01324, EC 4.2.1.3). Catalysed by aconitate hydratase 2 / 2-methylisocitrate dehydratase: acnB; aconitate hydratase A / 2-methylisocitrate dehydratase: acnA.
3) Isocitrate => 2-Oxoglutarate. Isocitrate + NADP+ <=> Oxalosuccinate + NADPH + H+ (R01899, EC 1.1.1.42). Catalysed by isocitrate dehydrogenase: EGC82_09850. Then: Oxalosuccinate <=> 2-Oxoglutarate + CO2 (R00268, EC 1.1.1.42). Catalysed by isocitrate dehydrogenase: EGC82_09850. Alternatively: Isocitrate + NADP+ <=> 2-Oxoglutarate + CO2 + NADPH + H+ (R00267, EC 1.1.1.42). Catalysed by isocitrate dehydrogenase: EGC82_09850. Alternatively: Isocitrate + NAD+ <=> 2-Oxoglutarate + CO2 + NADH + H+ (R00709, EC 1.1.1.41). Catalysed by isocitrate dehydrogenase (NAD+): EGC82_15765.
4) 2-Oxoglutarate + Enzyme N6-(lipoyl)lysine => [Dihydrolipoyllysine-residue succinyltransferase] S-succinyldihydrolipoyllysine. 2-Oxoglutarate + Thiamin diphosphate <=> 3-Carboxy-1-hydroxypropyl-ThPP + CO2 (R00621, EC 1.2.4.2). Catalysed by 2-oxoglutarate dehydrogenase E1 component: sucA (EGC82_09435). Then: 3-Carboxy-1-hydroxypropyl-ThPP + Enzyme N6-(lipoyl)lysine <=> [Dihydrolipoyllysine-residue succinyltransferase] S-succinyldihydrolipoyllysine + Thiamin diphosphate (R03316, EC 1.2.4.2). Catalysed by 2-oxoglutarate dehydrogenase E1 component: sucA. Alternatively: 2-Oxoglutarate + Enzyme N6-(lipoyl)lysine <=> [Dihydrolipoyllysine-residue succinyltransferase] S-succinyldihydrolipoyllysine + CO2 (R01700, EC 1.2.4.2). Catalysed by 2-oxoglutarate dehydrogenase E1 component: sucA.
5) [Dihydrolipoyllysine-residue succinyltransferase] S-succinyldihydrolipoyllysine <=> Succinyl-CoA + Enzyme N6-(dihydrolipoyl)lysine. Succinyl-CoA + Enzyme N6-(dihydrolipoyl)lysine <=> CoA + [Dihydrolipoyllysine-residue succinyltransferase] S-succinyldihydrolipoyllysine (R02570, EC 2.3.1.61). Catalysed by 2-oxoglutarate dehydrogenase E2 component (dihydrolipoamide succinyltransferase): odhB (EGC82_09440).
6) Enzyme N6-(dihydrolipoyl)lysine <=> Enzyme N6-(lipoyl)lysine. Enzyme N6-(dihydrolipoyl)lysine + NAD+ <=> Enzyme N6-(lipoyl)lysine + NADH + H+ (R07618, EC 1.8.1.4). Catalysed by dihydrolipoyl dehydrogenase: lpdA (EGC82_02975).
7) Succinyl-CoA <=> Succinate. ATP + Succinate + CoA <=> ADP + Orthophosphate + Succinyl-CoA (R00405, EC 6.2.1.5). Catalysed by succinyl-CoA synthetase alpha subunit: sucD (EGC82_09450); succinyl-CoA synthetase beta subunit: EGC82_09445.
8) Succinate <=> Fumarate. Quinone + Succinate <=> Hydroquinone + Fumarate (R02164, EC 1.3.5.1). Catalysed by succinate dehydrogenase flavoprotein subunit: EGC82_17960; succinate dehydrogenase flavoprotein subunit: EGC82_09425; succinate dehydrogenase iron-sulfur subunit: EGC82_09430; succinate dehydrogenase cytochrome b subunit: EGC82_09415; succinate dehydrogenase membrane anchor subunit: sdhD (EGC82_09420); succinate dehydrogenase iron-sulfur subunit: EGC82_17965; succinate dehydrogenase subunit C: EGC82_17955.
9) Fumarate <=> (S)-Malate. (S)-Malate <=> Fumarate + H2O (R01082, EC 4.2.1.2). Catalysed by fumarate hydratase, class I: EGC82_10395; fumarate hydratase, class II: aspA (EGC82_00130).
10) (S)-Malate <=> Oxaloacetate. (S)-Malate + NAD+ <=> Oxaloacetate + NADH + H+ (R00342, EC 1.1.1.37). Catalysed by malate dehydrogenase: EGC82_05100.

[Reaction sequence 2]
1) Pyruvate + Thiamin diphosphate => 2-(alpha-Hydroxyethyl)thiamine diphosphate. Pyruvate + Thiamin diphosphate <=> 2-(alpha-Hydroxyethyl)thiamine diphosphate + CO2 (R00014, EC 1.2.4.1). Catalysed by pyruvate dehydrogenase E1 component: aceE (EGC82_02965).
2) 2-(alpha-Hydroxyethyl)thiamine diphosphate + Enzyme N6-(lipoyl)lysine <=> [Dihydrolipoyllysine-residue acetyltransferase] S-acetyldihydrolipoyllysine + Thiamin diphosphate (R03270, EC 1.2.4.1). Catalysed by pyruvate dehydrogenase E1 component: aceE.
3) [Dihydrolipoyllysine-residue acetyltransferase] S-acetyldihydrolipoyllysine <=> Acetyl-CoA + Enzyme N6-(dihydrolipoyl)lysine. Acetyl-CoA + Enzyme N6-(dihydrolipoyl)lysine <=> CoA + [Dihydrolipoyllysine-residue acetyltransferase] S-acetyldihydrolipoyllysine (R02569, EC 2.3.1.12). Catalysed by pyruvate dehydrogenase E2 component (dihydrolipoyllysine-residue acetyltransferase): EGC82_02970.
* Alternative to steps 1-3: Pyruvate => Acetyl-CoA. Pyruvate + CoA + NAD+ <=> Acetyl-CoA + CO2 + NADH + H+ (R00209, EC 1.2.1.104). Catalysed by pyruvate dehydrogenase E1 component: aceE; dihydrolipoyl dehydrogenase: lpdA; pyruvate dehydrogenase E2 component (dihydrolipoyllysine-residue acetyltransferase): EGC82_02970.
4) Enzyme N6-(dihydrolipoyl)lysine <=> Enzyme N6-(lipoyl)lysine. Reaction R07618 (lpdA), as in step 6 of reaction sequence 1.

[Further reactions]
* Oxaloacetate => Phosphoenolpyruvate. ATP + Oxaloacetate <=> ADP + Phosphoenolpyruvate + CO2 (R00341, EC 4.1.1.49). Catalysed by phosphoenolpyruvate carboxykinase (ATP): EGC82_01655.
* Fumarate <=> Succinate. Succinate + 2 Ferricytochrome c <=> Fumarate + 2 Ferrocytochrome c (R13137, EC 1.3.2.4). Catalysed by fumarate reductase (cytochrome): EGC82_20545.

[Compounds on the reference map, across all species]
Pyruvate; Acetyl-CoA; 2-Oxoglutarate; Oxaloacetate; Succinate; Thiamin diphosphate; Phosphoenolpyruvate; Succinyl-CoA; Fumarate; (S)-Malate; Citrate; Isocitrate; cis-Aconitate; 2-(alpha-Hydroxyethyl)thiamine diphosphate; Oxalosuccinate; 3-Carboxy-1-hydroxypropyl-ThPP; Enzyme N6-(lipoyl)lysine; Enzyme N6-(dihydrolipoyl)lysine; [Dihydrolipoyllysine-residue succinyltransferase] S-succinyldihydrolipoyllysine; [Dihydrolipoyllysine-residue acetyltransferase] S-acetyldihydrolipoyllysine

This pathway is Citrate cycle (TCA cycle) - Shewanella livingstonensis.
KEGG pathway slj00020
Class: Metabolism > Carbohydrate metabolism

The citrate cycle (TCA cycle, Krebs cycle) is an important aerobic pathway for the final steps of the oxidation of carbohydrates and fatty acids. The cycle starts with acetyl-CoA, the activated form of acetate, derived from glycolysis and pyruvate oxidation for carbohydrates and from beta oxidation of fatty acids. The two-carbon acetyl group in acetyl-CoA is transferred to the four-carbon compound of oxaloacetate to form the six-carbon compound of citrate. In a series of reactions two carbons in citrate are oxidized to CO2 and the reaction pathway supplies NADH for use in the oxidative phosphorylation and other metabolic processes. The pathway also supplies important precursor metabolites including 2-oxoglutarate. At the end of the cycle the remaining four-carbon part is transformed back to oxaloacetate. According to the genome sequence data, many organisms seem to lack genes for the full cycle, but contain genes for specific segments.

[Modules complete in this genome]
* Citrate cycle, first carbon oxidation, oxaloacetate => 2-oxoglutarate (M00010)
* Citrate cycle, second carbon oxidation, 2-oxoglutarate => oxaloacetate (M00011)
* Gluconeogenesis, oxaloacetate => fructose-6P (M00003)
* Citrate cycle (TCA cycle, Krebs cycle) (M00009)
* Pyruvate oxidation, pyruvate => acetyl-CoA (M00307)
* Methylcitrate cycle (M00982)

[Related pathways]
* Glycolysis / Gluconeogenesis; Ascorbate and aldarate metabolism; Fatty acid biosynthesis; Fatty acid degradation; Oxidative phosphorylation; Arginine biosynthesis; Alanine, aspartate and glutamate metabolism; Valine, leucine and isoleucine degradation; Tyrosine metabolism; D-Amino acid metabolism; Glyoxylate and dicarboxylate metabolism
